Heme O biosynthesis in Cohnella faecalis

Class: Porphyrin-containing compound metabolism. Proteins placed by automatic annotation (unreviewed entries).

Sub-pathway: heme O from protoheme
Step 1 of 1: heme o synthase (EC 2.5.1.141). Genes: ctaB (D3H35_19095, A0A398CTW1)
  heme b + (2E,6E)-farnesyl diphosphate + H2O = Fe(II)-heme o + diphosphate [RHEA:28070]
